Organism: Bipolaris maydis C5. Proteins placed by automatic annotation (unreviewed entries).

Sub-pathway: L-kynurenine from L-tryptophan
Step 2 of 2: arylformamidase (EC 3.5.1.9). Genes: COCHEDRAFT_1030177 (M2T189)
  N-formyl-L-kynurenine + H2O = L-kynurenine + formate + H(+) [RHEA:13009]

Pathway: L-tryptophan degradation via kynurenine pathway (amino-acid degradation) in Bipolaris maydis C5.
